Complex: Predicted complex MFN2-UQCC6
Organism: Homo sapiens
Complex Portal accession: CPX-18191

Components:
- MFN2 (Mitofusin-2, UniProt O95140)
- UQCC6 (Ubiquinol-cytochrome c reductase complex assembly factor 6, UniProt Q69YU5)

hu.MAP: huMAP3_14547.1
Evidence: machine learning method evidence used in automatic assertion (ECO:0008004)